# Fructose and mannose metabolism - Methyloprofundus sp. INp10_methR40d
KEGG pathway mein00051
Organism: Methyloprofundus sp. INp10_methR40d (Prokaryotes > Bacteria > other Gammaproteobacteria > Methyloprofundus)
Genes are placed on KEGG's reference pathway by orthology. The organism may not use every step.
Class: Metabolism > Carbohydrate metabolism

Reactions
* D-Mannose 6-phosphate <=> D-Mannose 1-phosphate (R01818, EC 5.4.2.8). Catalysed by phosphomannomutase: methR_P0528; phosphomannomutase / phosphoglucomutase: methR_P3845.
* D-Glyceraldehyde 3-phosphate <=> Glycerone phosphate (R01015, EC 5.3.1.1). Catalysed by triosephosphate isomerase (TIM): methR_P0472.
* alpha-D-Glucose <=> D-Fructose (R00878, EC 5.3.1.5). Catalysed by xylose isomerase: methR_P0687.
